Bile acid biosynthesis in Pachycephala philippinensis

Class: Lipid metabolism. Proteins placed by automatic annotation (unreviewed entries).

Other members. Genes: Cyp7a1 (PACPHI_R03315, A0A7K9PNI3)
